Organism: Homo sapiens
Evidence: text mining, prediction, high-throughput screens or automatic expansion of pathway diagrams; not curated as such by hand

Text-mined or predicted regulation:
1. Transcription factors without a cited paper, each regulates transcription of [this gene product]: CEBPA [HOCOMOCO, JASPAR, PAZAR, DoRothEA confidence C]; CTCF, E2F1, E2F4, EGR1, ETS1, FOS, FOXA1, GATA2, GATA3, HNF4A, RUNX1, SOX2, STAT1, TFAP2C [PAZAR, DoRothEA confidence D]

Target: PAQR8
Identifier: Q8TEZ7
Protein name: Membrane progestin receptor beta